Cysteine Metabolism in Faecalicatena fissicatena KCTC 15010
Subsystem of EMBL GEMs Faecalicatena fissicatena KCTC 15010, a genome-scale metabolic model of Faecalicatena fissicatena KCTC 15010. It holds 13 reactions and 10 genes.
The model file names no subsystems; reactions are grouped by the subsystem or pathway that their identifiers have in BiGG, VMH, KEGG or MetaCyc, so a group may be only a fragment of its pathway.

- Cys-Gly + H2O → L-Cysteine + Glycine in the cytosol. Alanyl aminopeptidase (cys-gly) (EC 3.4.13.18), encoded by WP_009004292.1 or WP_047777124.1.
- O-Acetyl-L-serine + Reduced thioredoxin + Thiosulfate ⇌ Acetate + L-Cysteine + H+ + Sulfite + Oxidized thioredoxin in the cytosol. Cysteine synthase  Thiosulfate (EC 2.5.1.47, 2.5.1.49, 4.2.99.8), encoded by WP_009004042.1.
- L-Cysteine + H2O → Hydrogen sulfide + Ammonium + Pyruvate in the cytosol. Cysteine Desulfhydrase (EC 4.4.1.8), encoded by WP_047775812.1.
- O-Acetyl-L-serine + Hydrogen sulfide → Acetate + L-Cysteine + H+ in the cytosol. Cysteine synthase (EC 2.5.1.65), encoded by WP_009004042.1.
- L-Cysteine → L-Alanine + Sulfur in the cytosol. Cysteine desulfurase, encoded by WP_047777124.1.
- 2-Oxoglutarate + L-Cysteine ⇌ L-Glutamate + Mercaptopyruvate in the cytosol. Cysteine transaminase (EC 2.6.1.3), encoded by WP_047772878.1.
- O-Acetyl-L-serine + Hydrogen sulfide → Acetate + L-Cysteine in the cytosol. Cysteine synthase (EC 2.5.1.47, 2.5.1.65), encoded by WP_009004042.1.
- ATP + GTP + H2O + Sulfate → Adenosine 5'-phosphosulfate + GDP + Phosphate + Diphosphate in the cytosol. Sulfate adenyltransferase (EC 2.7.7.4), encoded by WP_009001708.1.
- Adenosine 5'-phosphosulfate + ATP → ADP + H+ + 3'-Phosphoadenylyl sulfate in the cytosol. Adenylyl-sulfate kinase (EC 2.7.1.25), encoded by WP_047778113.1.
- 3'-Phosphoadenylyl sulfate + Reduced thioredoxin → 2 H+ + Adenosine 3',5'-bisphosphate + Sulfite + Oxidized thioredoxin in the cytosol. Phosphoadenylyl-sulfate reductase (thioredoxin) (EC 1.8.4.8), encoded by WP_047773297.1 or WP_083806113.1.
- H2O + Adenosine 3',5'-bisphosphate → AMP + Phosphate in the cytosol. 3',5'-bisphosphate nucleotidase (EC 3.1.3.7), no gene assigned.
- Acetyl-CoA + L-Serine ⇌ O-Acetyl-L-serine + CoA in the cytosol. Serine O-acetyltransferase (EC 2.3.1.30), encoded by WP_047772928.1.
- O-Acetyl-L-serine + Thiosulfate → Acetate + S-Sulfo-L-cysteine in the cytosol. O-acetyl-L-serine sulfhydrylase (EC 2.5.1.47), encoded by WP_009004042.1.